# Protein modification > glycosylation > N-linked glycosylation > oligosaccharyl transferase (OST) complex > component OST4

Organism: Beta vulgaris subsp. vulgaris
Source: MapMan bin assignment (MapMan store resource 534)

Genes assigned to this bin (2):
- bv2_037750_dxkc
- bv8_191210_tepy

Identifier: 18.1.1.5.4
Parent bin: Protein modification > glycosylation > N-linked glycosylation > oligosaccharyl transferase (OST) complex
